A KEGG organism pathway
Organism: Helobdella robusta (Eukaryotes > Animals > other Protostomes > Annelids)
Genes are placed on KEGG's reference pathway by orthology. The organism may not use every step.

Interactions and regulation (reference wiring, genes placed by orthology)
  HELRODRAFT_173292 [FAAP24] binds HELRODRAFT_160268 [TELO2].
  HELRODRAFT_160268 [TELO2] activates HELRODRAFT_73987 [ATR].
  The complex of HELRODRAFT_162040 [RMI1] + HELRODRAFT_114559 [TOP3]/HELRODRAFT_99171 [TOP3] binds HELRODRAFT_114692 [RFA1]/HELRODRAFT_170399 [RFA2]/HELRODRAFT_181826 [RPA3].
  HELRODRAFT_189813 [BRIP1] binds HELRODRAFT_192253 [BRCA2].
  HELRODRAFT_189813 [BRIP1] activates the complex of HELRODRAFT_190644 [MLH1] + HELRODRAFT_157945 [PMS2].
  HELRODRAFT_193827 [FAN1] activates the complex of HELRODRAFT_190644 [MLH1] + HELRODRAFT_157945 [PMS2].

Genes
  HELRODRAFT_73987: hypothetical protein [K06640; EC 2.7.11.1]
  HELRODRAFT_173292: hypothetical protein [K10898]
  HELRODRAFT_77283: hypothetical protein [K11511]
  HELRODRAFT_160268: hypothetical protein [K11137]
  HELRODRAFT_184854: hypothetical protein [K15361]
  HELRODRAFT_62061: hypothetical protein [K13960; EC 2.3.2.23]
  HELRODRAFT_192253: hypothetical protein [K08775]
  HELRODRAFT_189813: hypothetical protein [K15362; EC 5.6.2.3]
  HELRODRAFT_193827: hypothetical protein [K15363; EC 3.1.21.-, 3.1.4.1]
  HELRODRAFT_190644: hypothetical protein [K08734]
  HELRODRAFT_157945: hypothetical protein [K10858]
  HELRODRAFT_193420: hypothetical protein [K03515; EC 2.7.7.-]
  HELRODRAFT_192588: hypothetical protein [K02350; EC 2.7.7.7]
  HELRODRAFT_116221: hypothetical protein [K03511; EC 2.7.7.7]
  HELRODRAFT_162040: hypothetical protein [K10990]
  HELRODRAFT_114559: hypothetical protein [K03165; EC 5.6.2.1]
  HELRODRAFT_99171: hypothetical protein [K03165; EC 5.6.2.1]
  HELRODRAFT_114692: hypothetical protein [K07466]
  HELRODRAFT_170399: hypothetical protein [K10739]
  HELRODRAFT_181826: hypothetical protein [K10740]
  HELRODRAFT_189672: hypothetical protein [K08991; EC 3.1.22.-]
  HELRODRAFT_193600: hypothetical protein [K10882; EC 3.1.22.-]
  HELRODRAFT_98781: hypothetical protein [K10848; EC 3.1.-.-]
  HELRODRAFT_63358: hypothetical protein [K10849]
  HELRODRAFT_77631: hypothetical protein [K15078; EC 3.6.1.-]

Name of this pathway: Fanconi anemia pathway - Helobdella robusta
KEGG pathway hro03460
Class: Genetic Information Processing > Replication and repair
